Arginine biosynthesis in Marinomonas algicola SM1966

Genome GCF_014805825.1 (Gammaproteobacteria); 12 of 12 orthologous groups present.

- ArgA, N-acetylglutamate synthase (COG1246; EC 2.3.1.1): IEZ33_RS00900 (WP_191601870.1, 143 aa), IEZ33_RS07375 (WP_240009664.1, 140 aa), IEZ33_RS16535 (WP_240009560.1, 152 aa), IEZ33_RS17365 (WP_191601265.1, 441 aa)
- ArgJ, Glutamate N-acetyltransferase (ornithine transacetylase) (COG1364; EC 2.3.1.1;EC 2.3.1.35): IEZ33_RS07905 (WP_191603135.1, 406 aa)
- ArgB, N-acetylglutamate kinase (COG0548; EC 2.7.2.8): IEZ33_RS01725 (WP_191602014.1, 301 aa), IEZ33_RS17365 (WP_191601265.1, 441 aa)
- ArgC, N-acetyl-gamma-glutamylphosphate reductase (COG0002; EC 1.2.1.38): IEZ33_RS10135 (WP_191599979.1, 311 aa)
- ArgD, Acetylornithine aminotransferase (COG0160; EC 2.6.1.11): IEZ33_RS01540 (WP_191601977.1, 425 aa), IEZ33_RS08740 (WP_191603271.1, 1006 aa)
- ArgD, Acetylornithine aminotransferase (COG4992; EC 2.6.1.11;EC 2.6.1.17): IEZ33_RS03715 (WP_191602379.1, 404 aa)
- ArgE, Acetylornithine deacetylase (COG0624; EC 3.5.1.16): IEZ33_RS04645 (WP_191602541.1, 380 aa), IEZ33_RS17100 (WP_191601217.1, 416 aa), IEZ33_RS17360 (WP_191601264.1, 399 aa)
- CarA, Carbamoylphosphate synthase small subunit (COG0505; EC 6.3.5.5): IEZ33_RS02350 (WP_191602134.1, 376 aa)
- CarB, Carbamoylphosphate synthase large subunit (COG0458; EC 6.3.5.5): IEZ33_RS02355 (WP_191602135.1, 1071 aa)
- ArgF, Ornithine carbamoyltransferase (COG0078; EC 2.1.3.3): IEZ33_RS14005 (WP_191600651.1, 300 aa)
- ArgG, Argininosuccinate synthase (COG0137; EC 6.3.4.5): IEZ33_RS13720 (WP_191600601.1, 413 aa)
- ArgH, Argininosuccinate lyase (COG0165; EC 4.3.2.1): IEZ33_RS05815 (WP_191602750.1, 468 aa)
